A KEGG organism pathway
Organism: Paracoccus denitrificans (Prokaryotes > Bacteria > Alphaproteobacteria > Paracoccus)
Projected from a reference pathway through KEGG orthologs, so not all of it need apply to this organism.

Reactions:
1-Hydroxymethylnaphthalene => 1-Naphthaldehyde. 1-Hydroxymethylnaphthalene + NAD+ <=> 1-Naphthaldehyde + NADH + H+ (R06917, EC 1.1.1.1). Catalysed by S-(hydroxymethyl)glutathione dehydrogenase / alcohol dehydrogenase: Pden_0016; alcohol dehydrogenase, propanol-preferring: Pden_4206, Pden_2367.
(2-Naphthyl)methanol => 2-Naphthaldehyde. (2-Naphthyl)methanol + NAD+ <=> 2-Naphthaldehyde + NADH + H+ (R06927, EC 1.1.1.1). Catalysed by S-(hydroxymethyl)glutathione dehydrogenase / alcohol dehydrogenase: Pden_0016; alcohol dehydrogenase, propanol-preferring: Pden_4206, Pden_2367.

Name of this pathway: Naphthalene degradation - Paracoccus denitrificans
KEGG pathway pde00626
Class: Metabolism > Xenobiotics biodegradation and metabolism
